Nucleotide Metabolism in Listeria rocourtiae FSL F6 920
Subsystem of EMBL GEMs Listeria rocourtiae FSL F6 920, a genome-scale metabolic model of Listeria rocourtiae FSL F6 920. It holds 4 reactions and 4 genes.
The model file names no subsystems; reactions are grouped by the subsystem or pathway that their identifiers have in BiGG, VMH, KEGG or MetaCyc, so a group may be only a fragment of its pathway.

1. Adenylate kinase (Inorganic triphosphate), EC 2.7.4.3
   AMP + Inorganic triphosphate <=> ADP + Diphosphate  (cytosol)
   Genes: WP_036071396.1

2. CMP deaminase, EC 3.5.4.12
   CMP + H+ + H2O => Ammonium + UMP  (cytosol)
   Genes: WP_036069252.1

3. CTP synthase  NH3, EC 6.3.4.2
   ATP + Ammonium + UTP => ADP + CTP + 2 H+ + Phosphate  (cytosol)
   Genes: WP_036072102.1

4. 5-Methylcytosine aminohydrolase, EC 3.5.4.1
   H+ + H2O + 5-Methylcytosine <=> Ammonium + Thymine  (cytosol)
   Genes: WP_036068929.1